One subsystem of AGORA2 Enterococcus faecium ERR2221317, a genome-scale metabolic model of Enterococcus faecium ERR2221317, version 2.01: 6 reactions.

1. Cobinamide adenyltransferase, EC 2.5.1.17
   ATP + Cobinamide + proton <-> Adenosyl cobinamide + triphosphate(5-)  (cytosol)

2. Adenosyl cobinamide kinase, EC 2.7.1.156
   Adenosyl cobinamide + ATP -> Adenosyl cobinamide phosphate + ADP + proton  (cytosol)

3. Adenosyl cobinamide phosphate guanyltransferase, EC 2.7.1.156
   Adenosyl cobinamide phosphate + GTP + proton -> Adenosine-GDP-cobinamide + Diphosphate  (cytosol)

4. Adenosylcobalamin 5-phosphate synthase, EC 3.1.3.73
   Adenosine-GDP-cobinamide + N1-(alpha-D-ribosyl)-5,6-dimethylbenzimidazole -> Adenosylcobalamin + GMP + proton  (cytosol)

5. Oxygen Independent coproporphyrinogen-III oxidase, EC 1.3.99.22
   2 S-Adenosyl-L-methionine + Coproporphyrinogen III -> 2 Carbon dioxide + 2 5-Deoxyadenosine + 2 L-methionine + Protoporphyrinogen IX  (cytosol)

6. alpha-ribazole 5-phosphate phosphatase, EC 3.1.3.-
   N1-(5-Phospho-alpha-D-ribosyl)-5,6-dimethylbenzimidazole + Water -> hydrogenphosphate + N1-(alpha-D-ribosyl)-5,6-dimethylbenzimidazole  (cytosol)

Subsystem: Vitamin B12 metabolism